A KEGG organism pathway
Organism: Helobdella robusta (Eukaryotes > Animals > other Protostomes > Annelids)
Genes are placed on KEGG's reference pathway by orthology. The organism may not use every step.

Interactions and regulation (reference wiring, genes placed by orthology)
  HELRODRAFT_157199 [HCFC1] induces expression of HELRODRAFT_62766 [MMACHC].
  HELRODRAFT_109895 [MMAB] activates Cob(II)alamin by binding.
  Cobamide coenzyme activates HELRODRAFT_97089 [MUT].
  Cobamide coenzyme binds HELRODRAFT_102150 [MMAA].
  HELRODRAFT_102150 [MMAA] binds HELRODRAFT_97089 [MUT].
  Hydroxocobalamin/Cyanocobalamin/Methylcobalamin activates HELRODRAFT_62766 [MMACHC] by binding.
  Cob(II)alamin binds HELRODRAFT_63279 [MMADHC].
  Cob(II)alamin activates HELRODRAFT_63279 [MMADHC] by binding.
  HELRODRAFT_63279 [MMADHC] changes state to Cob(II)alamin.
  [Methionine synthase]-cob(II)alamin activates HELRODRAFT_192212 [MTRR] by binding.

Genes
  HELRODRAFT_75595: hypothetical protein [K05678; EC 7.6.2.8]
  (ALD),: member 2 [EC:7.6.2.4]
  HELRODRAFT_62766: hypothetical protein [K14618; EC 1.16.1.6, 2.5.1.151]
  HELRODRAFT_63279: hypothetical protein [K26006]
  HELRODRAFT_109895: hypothetical protein [K00798; EC 2.5.1.17]
  HELRODRAFT_102150: hypothetical protein [K07588; EC 3.6.5.-]
  HELRODRAFT_97089: hypothetical protein [K01847; EC 5.4.99.2]
  HELRODRAFT_192212: hypothetical protein [K00597; EC 1.16.1.8]
  HELRODRAFT_63136: hypothetical protein [K00548; EC 2.1.1.13]
  HELRODRAFT_157199: hypothetical protein [K14966]
  HELRODRAFT_67713: hypothetical protein [K13279; EC 1.11.1.24]

This pathway is Cobalamin transport and metabolism - Helobdella robusta.
KEGG pathway hro04980
Class: Organismal Systems > Digestive system
